# RNA processing > ribonuclease activities > RNA-dependent RNase P complex > component RPP21

Organism: Erigeron canadensis
Source: MapMan bin assignment (PLAZA 5.0)

Genes assigned to this bin (1):
- ECA240G3612

Identifier: 16.6.3.7
Parent bin: RNA processing > ribonuclease activities > RNA-dependent RNase P complex
